Glycolysis in Helicobacter jaachi

Class: Carbohydrate degradation. Proteins placed by automatic annotation (unreviewed entries).

Sub-pathway: D-glyceraldehyde 3-phosphate and glycerone phosphate from D-glucose
Step 2 of 4: glucose-6-phosphate isomerase (EC 5.3.1.9). Genes: pgi (LS71_007570, A0A4U8T902)
  alpha-D-glucose 6-phosphate = beta-D-fructose 6-phosphate [RHEA:11816]

Sub-pathway: D-glyceraldehyde 3-phosphate from glycerone phosphate
Step 1 of 1: triose-phosphate isomerase (EC 5.3.1.1). Genes: LS71_000235 (A0A4U8TD73)
  D-glyceraldehyde 3-phosphate = dihydroxyacetone phosphate [RHEA:18585]

Sub-pathway: pyruvate from D-glyceraldehyde 3-phosphate
Step 2 of 5: phosphoglycerate kinase (EC 2.7.2.3). Genes: pgk (LS71_001685, A0A4U8TFL6)
  (2R)-3-phosphoglycerate + ATP = (2R)-3-phospho-glyceroyl phosphate + ADP [RHEA:14801]
Step 3 of 5: phosphoglycerate mutase (2,3-diphosphoglycerate-dependent) (EC 5.4.2.11); phosphoglycerate mutase (2,3-diphosphoglycerate-independent) (EC 5.4.2.12). Genes: gpmI (LS71_000030, A0A4V6I2S4)
  (2R)-2-phosphoglycerate = (2R)-3-phosphoglycerate [RHEA:15901]
Step 4 of 5: phosphopyruvate hydratase (EC 4.2.1.11). Genes: eno (LS71_001235, A0A4U8TCK9)
  (2R)-2-phosphoglycerate = phosphoenolpyruvate + H2O [RHEA:10164]
